# Lrrc43
Organism: Rattus norvegicus (translated from human by orthology)
Evidence: text mining, prediction, high-throughput screens or automatic expansion of pathway diagrams; not curated as such by hand
Identifier: A0A8I6ANQ5

Text-mined or predicted regulation:
Transcription factors without a cited paper, each regulates transcription of Lrrc43: A0A8I5ZMQ8, Egr1, Gata2, Hnf4a, Tfap2c [PAZAR, DoRothEA confidence D]; Clock [ReMap, DoRothEA confidence D]; Esr1 [HOCOMOCO, PAZAR, DoRothEA confidence C]; Fos [JASPAR, PAZAR, DoRothEA confidence C]